Organism: Rattus norvegicus (translated from human by orthology)
Evidence: text mining, prediction, high-throughput screens or automatic expansion of pathway diagrams; not curated as such by hand

Text-mined or predicted regulation:
A0A0G2JSI8 induces transcription of [this gene product] [ExTRI; PMID 10075669]
A0A8I6A803 induces transcription of [this gene product] [ExTRI; PMID 19014374]
Znf513 (Zinc finger protein 513) induces transcription of [this gene product] [ExTRI; PMID 20797688]
Transcription factors without a cited paper, each regulates transcription of [this gene product]: A0A8I5ZMQ8, Egr1 [PAZAR, DoRothEA confidence D]; A6KCU0 [RegNetwork, TRED, DoRothEA confidence D]

Target: Arr3
Identifier: F1LMR6